A KEGG organism pathway
Organism: Culicoides brevitarsis (Eukaryotes > Animals > Insects > Diptera)
Genes are placed on KEGG's reference pathway by orthology. The organism may not use every step.

[Genes]
  TfIIA-L (134828023): transcription initiation factor IIA subunit 1 [K03122]
  TfIIA-S (134836835): transcription initiation factor IIA subunit 2 [K03123]
  TfIIB (134830794): transcription initiation factor IIB [K03124]
  134827808: TBP-related factor [K03120]
  Tbp (134829486): uncharacterized protein LOC134829486 [K03120]
  Trf2 (134833089): TATA-box-binding protein [K03120]
  Taf1 (134836073): transcription initiation factor TFIID subunit 1 [K03125; EC 2.3.1.48, 2.7.11.1]
  Taf2 (134832428): transcription initiation factor TFIID subunit 2 [K03128]
  Taf7 (134833202): transcription initiation factor TFIID subunit 7 [K03132]
  Taf8 (134827596): transcription initiation factor TFIID subunit 8 [K14649]
  Taf10b (134832596): transcription initiation factor TFIID subunit 10 [K03134]
  Taf5 (134827320): transcription initiation factor TFIID subunit 5 [K03130]
  wda (134834346): transcription initiation factor TFIID subunit 5 [K03130]
  134836374: transcription initiation factor TFIID subunit 4-like [K03129]
  Taf12 (134837915): transcription initiation factor TFIID subunit 12 [K03126]
  Taf6 (134830294): transcription initiation factor TFIID subunit 6 [K03131]
  Taf9 (134832268): transcription initiation factor TFIID subunit 9 [K03133]
  Taf11 (134830787): transcription initiation factor TFIID subunit 11 [K03135]
  Taf13 (134831065): transcription initiation factor TFIID subunit 13 [K03127]
  TfIIEalpha (134831926): general transcription factor IIE subunit 1 [K03136]
  TfIIEbeta (134836984): general transcription factor IIE subunit 2 [K03137]
  TfIIFalpha (134827832): general transcription factor IIF subunit 1 [K03138]
  134837555: general transcription factor IIF subunit 1-like [K03138]
  TfIIFbeta (134828151): general transcription factor IIF subunit 2 [K03139; EC 5.6.2.-]
  Tfb1 (134837113): general transcription factor IIH subunit 1 [K03141]
  Ssl1 (134827746): general transcription factor IIH subunit 2 [K03142]
  Tfb4 (134827448): general transcription factor IIH subunit 3 [K03143]
  mrn (134830941): general transcription factor IIH subunit 4 [K03144]
  hay (134834746): general transcription and DNA repair factor IIH helicase subunit XPB [K10843; EC 5.6.2.4]
  Xpd (134832445): general transcription and DNA repair factor IIH helicase subunit XPD [K10844; EC 5.6.2.3]
  Cdk7 (134827061): cyclin-dependent kinase 7 [K02202; EC 2.7.11.22, 2.7.11.23]
  Mat1 (134833921): CDK-activating kinase assembly factor MAT1 [K10842]
  CycH (134834207): cyclin-H [K06634]

Name of this pathway: Basal transcription factors - Culicoides brevitarsis
KEGG pathway cbri03022
Class: Genetic Information Processing > Transcription
